EMBL GEMs Thiothrix flexilis DSM 14609: Membrane Lipid Metabolism
Organism: Thiothrix flexilis DSM 14609
55 reactions and 21 genes.
The model file names no subsystems; reactions are grouped by the subsystem or pathway that their identifiers have in BiGG, VMH, KEGG or MetaCyc, so a group may be only a fragment of its pathway.

- Butanoyl-CoA + Flavin adenine dinucleotide oxidized <=> Crotonoyl-CoA + Flavin adenine dinucleotide reduced in the cytosol. Acyl-CoA dehydrogenase (butanoyl-CoA) (EC 1.3.99.3), encoded by WP_020558668.1 or WP_020559192.1.
- (S)-3-Hydroxybutanoyl-CoA <=> Crotonoyl-CoA + H2O in the cytosol. 3-hydroxyacyl-CoA dehydratase (3-hydroxybutanoyl-CoA) (EC 4.2.1.55), encoded by WP_020560375.1.
- Flavin adenine dinucleotide oxidized + Hexanoyl-CoA (n-C6:0CoA) <=> Flavin adenine dinucleotide reduced + Trans-Hex-2-enoyl-CoA in the cytosol. Acyl-CoA dehydrogenase (hexanoyl-CoA) (EC 1.3.99.3), encoded by WP_020558668.1 or WP_020559192.1.
- (S)-3-Hydroxyhexanoyl-CoA <=> H2O + Trans-Hex-2-enoyl-CoA in the cytosol. 3-hydroxyacyl-CoA dehydratase (3-hydroxyhexanoyl-CoA) (EC 4.2.1.74), encoded by WP_020560375.1.
- Flavin adenine dinucleotide oxidized + Octanoyl-CoA (n-C8:0CoA) <=> Flavin adenine dinucleotide reduced + Trans-Oct-2-enoyl-CoA in the cytosol. Acyl-CoA dehydrogenase (octanoyl-CoA) (EC 1.3.99.3), encoded by WP_020558668.1 or WP_020559192.1.
- (S)-3-Hydroxyoctanoyl-CoA <=> H2O + Trans-Oct-2-enoyl-CoA in the cytosol. 3-hydroxyacyl-CoA dehydratase (3-hydroxyoctanoyl-CoA) (EC 4.2.1.74), encoded by WP_020560375.1.
- Dodecanoyl-CoA (n-C12:0CoA) + Flavin adenine dinucleotide oxidized => Trans-Dodec-2-enoyl-CoA + Flavin adenine dinucleotide reduced in the cytosol. Acyl-CoA dehydrogenase (dodecanoyl-CoA) (EC 1.3.99.3), encoded by WP_020558668.1 or WP_020559192.1.
- (S)-3-Hydroxydodecanoyl-CoA <=> Trans-Dodec-2-enoyl-CoA + H2O in the cytosol. 3-hydroxyacyl-CoA dehydratase (3-hydroxydodecanoyl-CoA) (EC 4.2.1.74), encoded by WP_020560375.1.
- Flavin adenine dinucleotide oxidized + Tetradecanoyl-CoA (n-C14:0CoA) <=> Flavin adenine dinucleotide reduced + Trans-Tetradec-2-enoyl-CoA in the cytosol. Acyl-CoA dehydrogenase (tetradecanoyl-CoA) (EC 1.3.99.3), encoded by WP_020558668.1 or WP_020559192.1.
- Tetradecenoyl-CoA (n-C14:1CoA) <=> Trans-Tetradec-2-enoyl-CoA in the cytosol. 3-cis-2-trans-enoyl-CoA isomerase (EC 5.3.3.8), encoded by WP_020561012.1.
- (S)-3-Hydroxytetradecanoyl-CoA <=> H2O + Trans-Tetradec-2-enoyl-CoA in the cytosol. 3-hydroxyacyl-CoA dehydratase (3-hydroxytetradecanoyl-CoA) (EC 4.2.1.74), encoded by WP_020560375.1.
- Flavin adenine dinucleotide oxidized + Stearoyl-CoA (n-C18:0CoA) <=> Flavin adenine dinucleotide reduced + Trans-Octadec-2-enoyl-CoA in the cytosol. Acyl-CoA dehydrogenase (octadecanoyl-CoA), encoded by WP_020558668.1 or WP_020559192.1.
- Octadecenoyl-CoA (n-C18:1CoA) <=> Trans-Octadec-2-enoyl-CoA in the cytosol. 3-cis-2-trans-enoyl-CoA isomerase (EC 5.3.3.8), encoded by WP_020561012.1.
- (S)-3-Hydroxyoctadecanoyl-CoA <=> H2O + Trans-Octadec-2-enoyl-CoA in the cytosol. 3-hydroxyacyl-CoA dehydratase (3-hydroxyoctadecanoyl-CoA) (EC 4.2.1.134), encoded by WP_020560375.1.
- Hexadecenoyl-CoA (n-C16:1CoA) <=> Trans-Hexadec-2-enoyl-CoA in the cytosol. 3-cis-2-trans-enoyl-CoA isomerase (EC 5.3.3.8), encoded by WP_020561012.1.
- Flavin adenine dinucleotide oxidized + Palmitoyl-CoA (n-C16:0CoA) <=> Flavin adenine dinucleotide reduced + Trans-Hexadec-2-enoyl-CoA in the cytosol. Acyl-CoA dehydrogenase (hexadecanoyl-CoA) (EC 1.3.99.3), encoded by WP_020558668.1 or WP_020559192.1.
- (S)-3-Hydroxyhexadecanoyl-CoA <=> H2O + Trans-Hexadec-2-enoyl-CoA in the cytosol. 3-hydroxyacyl-CoA dehydratase (3-hydroxyhexadecanoyl-CoA) (EC 4.2.1.74), encoded by WP_020560375.1.
- 2 Acetyl-CoA <=> Acetoacetyl-CoA + Coenzyme A in the cytosol. Acetyl-CoA C-acetyltransferase (EC 2.3.1.9), encoded by WP_020558670.1 or WP_020559468.1.
- Acetoacetyl-CoA + H+ + Nicotinamide adenine dinucleotide - reduced <=> (S)-3-Hydroxybutanoyl-CoA + Nicotinamide adenine dinucleotide in the cytosol. 3-hydroxyacyl-CoA dehydrogenase (acetoacetyl-CoA) (EC 1.1.1.35), encoded by WP_020558006.1 or WP_020560375.1.
- (S)-3-Hydroxybutanoyl-CoA + Nicotinamide adenine dinucleotide => Acetoacetyl-CoA + H+ + Nicotinamide adenine dinucleotide - reduced in the cytosol. 3-hydroxyacyl-CoA dehydrogenase (acetoacetyl-CoA) (EC 1.1.1.35), encoded by WP_020560375.1 or WP_020561012.1.
- Acetoacetyl-CoA + Coenzyme A => 2 Acetyl-CoA in the cytosol. 3-ketoacyl-CoA thiolase (EC 2.3.1.9), encoded by WP_020558670.1.
- Acetyl-CoA + Butanoyl-CoA <=> 3-Oxohexanoyl-CoA + Coenzyme A in the cytosol. Acetyl-CoA C-acyltransferase (butanoyl-CoA) (r) (EC 2.3.1.9), encoded by WP_020558670.1 or WP_020559468.1.
- 3-Oxohexanoyl-CoA + H+ + Nicotinamide adenine dinucleotide - reduced <=> (S)-3-Hydroxyhexanoyl-CoA + Nicotinamide adenine dinucleotide in the cytosol. 3-hydroxyacyl-CoA dehydrogenase (3-oxohexanoyl-CoA) (EC 1.1.1.35), encoded by WP_020558006.1 or WP_020558669.1 or WP_020560375.1.
- (S)-3-Hydroxyhexanoyl-CoA + Nicotinamide adenine dinucleotide => 3-Oxohexanoyl-CoA + H+ + Nicotinamide adenine dinucleotide - reduced in the cytosol. 3-hydroxyacyl-CoA dehydrogenase (3-oxohexanoyl-CoA) (EC 1.1.1.35), encoded by WP_020560375.1 or WP_020561012.1.
- Acetyl-CoA + Hexanoyl-CoA (n-C6:0CoA) <=> 3-Oxooctanoyl-CoA + Coenzyme A in the cytosol. Acetyl-CoA C-acyltransferase (hexanoyl-CoA) (r) (EC 2.3.1.9), encoded by WP_020558670.1 or WP_020559468.1.
- 3-Oxooctanoyl-CoA + H+ + Nicotinamide adenine dinucleotide - reduced <=> (S)-3-Hydroxyoctanoyl-CoA + Nicotinamide adenine dinucleotide in the cytosol. 3-hydroxyacyl-CoA dehydrogenase (3-oxooctanoyl-CoA) (EC 1.1.1.35), encoded by WP_020558006.1 or WP_020558669.1 or WP_020560375.1.
- (S)-3-Hydroxyoctanoyl-CoA + Nicotinamide adenine dinucleotide => 3-Oxooctanoyl-CoA + H+ + Nicotinamide adenine dinucleotide - reduced in the cytosol. 3-hydroxyacyl-CoA dehydrogenase (3-oxooctanoyl-CoA) (EC 1.1.1.35), encoded by WP_020560375.1 or WP_020561012.1.
- Acetyl-CoA + Octanoyl-CoA (n-C8:0CoA) <=> 3-Oxodecanoyl-CoA + Coenzyme A in the cytosol. Acetyl-CoA C-acyltransferase (octanoyl-CoA) (r) (EC 2.3.1.9), encoded by WP_020558670.1 or WP_020559468.1.
- 3-Oxodecanoyl-CoA + H+ + Nicotinamide adenine dinucleotide - reduced <=> (S)-3-Hydroxydecanoyl-CoA + Nicotinamide adenine dinucleotide in the cytosol. 3-hydroxyacyl-CoA dehydrogenase (3-oxodecanoyl-CoA) (EC 1.1.1.35), encoded by WP_020558006.1 or WP_020558669.1 or WP_020560375.1.
- (S)-3-Hydroxydecanoyl-CoA <=> Trans-Dec-2-enoyl-CoA + H2O in the cytosol. 3-hydroxyacyl-CoA dehydratase (3-hydroxydecanoyl-CoA) (EC 4.2.1.74), encoded by WP_020560375.1.
- Decanoyl-CoA (n-C10:0CoA) + Flavin adenine dinucleotide oxidized <=> Trans-Dec-2-enoyl-CoA + Flavin adenine dinucleotide reduced in the cytosol. Acyl-CoA dehydrogenase (decanoyl-CoA) (EC 1.3.99.3), encoded by WP_020558668.1 or WP_020559192.1.
- (S)-3-Hydroxydecanoyl-CoA + Nicotinamide adenine dinucleotide => 3-Oxodecanoyl-CoA + H+ + Nicotinamide adenine dinucleotide - reduced in the cytosol. 3-hydroxyacyl-CoA dehydrogenase (3-oxodecanoyl-CoA) (EC 1.1.1.35), encoded by WP_020560375.1 or WP_020561012.1.
- Acetyl-CoA + Dodecanoyl-CoA (n-C12:0CoA) <=> 3-Oxotetradecanoyl-CoA + Coenzyme A in the cytosol. Acetyl-CoA C-acyltransferase (dodecanoyl-CoA) (r) (EC 2.3.1.9), encoded by WP_020558670.1 or WP_020559468.1.
- 3-Oxotetradecanoyl-CoA + H+ + Nicotinamide adenine dinucleotide - reduced <=> (S)-3-Hydroxytetradecanoyl-CoA + Nicotinamide adenine dinucleotide in the cytosol. 3-hydroxyacyl-CoA dehydrogenase (3-oxotetradecanoyl-CoA) (EC 1.1.1.35), encoded by WP_020558006.1 or WP_020558669.1 or WP_020560375.1.
- (S)-3-Hydroxytetradecanoyl-CoA + Nicotinamide adenine dinucleotide => 3-Oxotetradecanoyl-CoA + H+ + Nicotinamide adenine dinucleotide - reduced in the cytosol. 3-hydroxyacyl-CoA dehydrogenase (3-oxotetradecanoyl-CoA) (EC 1.1.1.35), encoded by WP_020560375.1 or WP_020561012.1.
- Acetyl-CoA + Tetradecanoyl-CoA (n-C14:0CoA) <=> 3-Oxohexadecanoyl-CoA + Coenzyme A in the cytosol. Acetyl-CoA C-acyltransferase (tetradecanoyl-CoA) (r) (EC 2.3.1.9), encoded by WP_020558670.1 or WP_020559468.1.
- 3-Oxohexadecanoyl-CoA + H+ + Nicotinamide adenine dinucleotide - reduced <=> (S)-3-Hydroxyhexadecanoyl-CoA + Nicotinamide adenine dinucleotide in the cytosol. 3-hydroxyacyl-CoA dehydrogenase (3-oxohexadecanoyl-CoA) (EC 1.1.1.35), encoded by WP_020558006.1 or WP_020558669.1 or WP_020560375.1.
- (S)-3-Hydroxyhexadecanoyl-CoA + Nicotinamide adenine dinucleotide => 3-Oxohexadecanoyl-CoA + H+ + Nicotinamide adenine dinucleotide - reduced in the cytosol. 3-hydroxyacyl-CoA dehydrogenase (3-oxohexadecanoyl-CoA) (EC 1.1.1.35), encoded by WP_020560375.1 or WP_020561012.1.
- 3-Oxooctadecanoyl-CoA + Coenzyme A <=> Acetyl-CoA + Palmitoyl-CoA (n-C16:0CoA) in the cytosol. Acetyl-CoA acyltransferase (hexadecanoyl-CoA), (r), encoded by WP_020558670.1 or WP_020559468.1.
- Acetyl-CoA + ATP + Bicarbonate => ADP + H+ + Malonyl-CoA + Phosphate in the cytosol. Acetyl-CoA carboxylase (EC 6.4.1.2), encoded by WP_020558453.1 and WP_020558899.1 and WP_020559671.1 and WP_026220817.1.
- Acyl carrier protein + Malonyl-CoA <=> Coenzyme A + Malonyl-[acyl-carrier protein] in the cytosol. Malonyl-CoA-ACP transacylase (EC 2.3.1.86), encoded by WP_020560659.1 or (WP_020560659.1 and WP_020560661.1).
- Acetoacetyl-ACP + 14 H+ + 4 Malonyl-[acyl-carrier protein] + 10 Nicotinamide adenine dinucleotide phosphate - reduced => 4 Acyl carrier protein + 4 CO2 + Dodecanoyl-ACP (n-C12:0ACP) + 5 H2O + 10 Nicotinamide adenine dinucleotide phosphate in the cytosol. Fatty acid biosynthesis (n-C12:0), encoded by WP_020558021.1 and WP_020558150.1 and WP_020560660.1 and WP_020560662.1.
- Acyl carrier protein + Acetyl-CoA <=> Acetyl-ACP + Coenzyme A in the cytosol. Acetyl-CoA ACP transacylase (EC 2.3.1.86), encoded by WP_020559345.1 or (WP_020559345.1 and WP_020560661.1).
- Acetyl-ACP + H+ + Malonyl-[acyl-carrier protein] => Acyl carrier protein + Acetoacetyl-ACP + CO2 in the cytosol. Beta-ketoacyl-ACP synthase (EC 2.3.1.86), encoded by WP_020560662.1.
- Acetoacetyl-ACP + 17 H+ + 5 Malonyl-[acyl-carrier protein] + 12 Nicotinamide adenine dinucleotide phosphate - reduced => 5 Acyl carrier protein + 5 CO2 + 6 H2O + Myristoyl-ACP (n-C14:0ACP) + 12 Nicotinamide adenine dinucleotide phosphate in the cytosol. Fatty acid biosynthesis (n-C14:0), encoded by WP_020558021.1 and WP_020558150.1 and WP_020560660.1 and WP_020560662.1.
- Acetoacetyl-ACP + 20 H+ + 6 Malonyl-[acyl-carrier protein] + 14 Nicotinamide adenine dinucleotide phosphate - reduced => 6 Acyl carrier protein + 6 CO2 + 7 H2O + 14 Nicotinamide adenine dinucleotide phosphate + Palmitoyl-ACP (n-C16:0ACP) in the cytosol. Fatty acid biosynthesis (n-C16:0), encoded by WP_020558021.1 and WP_020558150.1 and WP_020560660.1 and WP_020560662.1.
- Dodecanoyl-ACP (n-C12:0ACP) + 2 H+ + Malonyl-[acyl-carrier protein] + Nicotinamide adenine dinucleotide phosphate - reduced => (R)-3-Hydroxytetradecanoyl-[acyl-carrier protein] + Acyl carrier protein + CO2 + Nicotinamide adenine dinucleotide phosphate in the cytosol. 3-hydroxy-myristoyl-ACP synthesis, encoded by WP_020560660.1 and WP_020560662.1.
- Acetyl-CoA + H+ + Malonyl-[acyl-carrier protein] => Acetoacetyl-ACP + CO2 + Coenzyme A in the cytosol. Beta-ketoacyl-ACP synthase (2) (EC 2.3.1.180), encoded by WP_020559345.1 or WP_020560566.1.
- 3-Oxododecanoyl-CoA + Coenzyme A => Acetyl-CoA + Decanoyl-CoA (n-C10:0CoA) in the cytosol. Acetyl-CoA C-acyltransferase (decanoyl-CoA) (r) (EC 2.3.1.9), encoded by WP_020558670.1 or WP_020559468.1.
- H2O + 0.02 CDPdiacylglycerol (E coli) => CMP + 2 H+ + 0.02 Phosphatidate (E.coli) in the cytosol. CDP-Diacylglycerol pyrophostatase (Ecoli), no gene assigned.
- CTP + H+ + 0.02 Phosphatidate (E.coli) <=> Diphosphate + 0.02 CDPdiacylglycerol (E coli) in the cytosol. CDP-Diacylglycerol synthetase (Ecoli), encoded by WP_020558815.1.
- 3-Oxododecanoyl-CoA + H+ + Nicotinamide adenine dinucleotide - reduced <=> (S)-3-Hydroxydodecanoyl-CoA + Nicotinamide adenine dinucleotide in the cytosol. 3-hydroxyacyl-CoA dehydrogenase (3-oxododecanoyl-CoA) (EC 1.1.1.35), encoded by WP_020558006.1 or WP_020558669.1 or WP_020560375.1.
- (S)-3-Hydroxydodecanoyl-CoA + Nicotinamide adenine dinucleotide => 3-Oxododecanoyl-CoA + H+ + Nicotinamide adenine dinucleotide - reduced in the cytosol. 3-hydroxyacyl-CoA dehydrogenase (3-oxododecanoyl-CoA) (EC 1.1.1.35), encoded by WP_020560375.1 or WP_020561012.1.
- 3-Oxooctadecanoyl-CoA + H+ + Nicotinamide adenine dinucleotide - reduced <=> (S)-3-Hydroxyoctadecanoyl-CoA + Nicotinamide adenine dinucleotide in the cytosol. 3-hydroxyacyl-CoA dehydrogenase (3-oxooctadecanoyl-CoA), peroxisomal (EC 1.1.1.35), encoded by WP_020558006.1 or WP_020560375.1.
- (S)-3-Hydroxyoctadecanoyl-CoA + Nicotinamide adenine dinucleotide => 3-Oxooctadecanoyl-CoA + H+ + Nicotinamide adenine dinucleotide - reduced in the cytosol. 3-hydroxyacyl-CoA dehydrogenase (3-oxooctadecanoyl-CoA) (EC 1.1.1.35), encoded by WP_020560375.1 or WP_020561012.1.

Genes: WP_020558670.1, WP_020559468.1, WP_020558453.1, WP_020558899.1, WP_020559671.1, WP_026220817.1, WP_020558668.1, WP_020559192.1, WP_020559345.1, WP_020560661.1, WP_020558021.1, WP_020558150.1, WP_020560660.1, WP_020560662.1, WP_020561012.1, WP_020558815.1, WP_020560375.1, WP_020558006.1, WP_020558669.1, WP_020560566.1, WP_020560659.1